2764712.3 (emmamglass/ProbioticsAndWomensHealth): Galactose metabolism
Organism: Lentihominibacter faecis
6 reactions and 4 genes.
The model file names no subsystems; reactions are grouped by the subsystem or pathway that their identifiers have in BiGG, VMH, KEGG or MetaCyc, so a group may be only a fragment of its pathway.
The model names genes by KEGG entries, such as amij:EQM06_08410. These are probably homologs, not this organism's own genes.

1. CTP:D-Tagatose 6-phosphate 1-phosphotransferase, EC 2.7.1.11
   D-Tagatose 6-phosphate + CTP ⇌ D-Tagatose 1,6-biphosphate + H+ + CDP  (cytosol)
   Genes: amij:EQM06_08410

2. ITP:D-Tagatose 6-phosphate 1-phosphotransferase, EC 2.7.1.11
   ITP + D-Tagatose 6-phosphate ⇌ H+ + IDP + D-Tagatose 1,6-biphosphate  (cytosol)
   Genes: amij:EQM06_08410

3. UTP:D-Tagatose 6-phosphate 1-phosphotransferase, EC 2.7.1.11
   UTP + D-Tagatose 6-phosphate ⇌ UDP + H+ + D-Tagatose 1,6-biphosphate  (cytosol)
   Genes: amij:EQM06_08410

4. ATP:D-tagatose-6-phosphate 1-phosphotransferase, EC 2.7.1.11, 2.7.1.144, 2.7.1.56
   ATP + D-Tagatose 6-phosphate ⇌ ADP + H+ + D-Tagatose 1,6-biphosphate  (cytosol)
   Genes: amij:EQM06_08410

5. Lactose galactohydrolase, EC 3.2.1.108
   beta-Lactose + H2O ⇌ beta D-Galactose + ALPHA-D-GLUCOSE  (cytosol)
   Genes: soi:I872_08150

6. 4-epimerase, EC 5.1.3.2
   UDP-glucose ⇌ UDP-galactose  (cytosol)
   Genes: mtho:MOTHE_c06240 or acel:acsn021_23090

Genes: amij:EQM06_08410, soi:I872_08150, mtho:MOTHE_c06240, acel:acsn021_23090